5-phospho-alpha-D-ribose 1-diphosphate biosynthesis in Gemella bergeri ATCC 700627

Class: Metabolic intermediate biosynthesis. Proteins placed by automatic annotation (unreviewed entries).

Sub-pathway: 5-phospho-alpha-D-ribose 1-diphosphate from D-ribose 5-phosphate (route I)
Step 1 of 1: ribose-phosphate diphosphokinase (EC 2.7.6.1). Genes: prs (HMPREF1983_01509, U2RRD6)
  D-ribose 5-phosphate + ATP = 5-phospho-alpha-D-ribose 1-diphosphate + AMP + H(+) [RHEA:15609]
